ABC transporters - Pandoraea thiooxydans
KEGG pathway ptx02010
Organism: Pandoraea thiooxydans (Prokaryotes > Bacteria > Betaproteobacteria > Pandoraea)
Projected from a reference pathway through KEGG orthologs, so not all of it need apply to this organism.
Class: Environmental Information Processing > Membrane transport

## Interactions and regulation (reference wiring, genes placed by orthology)
Key: -> activation, -| inhibition, => induced expression, =| repressed expression, --- binding, -+- dissociation, ..> indirect effect, -/- lost interaction, ... state change.
Orthophosphate is linked to the complex of ABW99_11300 [pstB] + ABW99_08900 [pstA]/ABW99_11305 [pstA] + ABW99_08905 [pstC]/ABW99_11310 [pstC] + ABW99_08910 [pstS]/ABW99_11315 [pstS] (relation type not given)
Molybdate/Tungstate is linked to the complex of ABW99_03875 [wtpB] + ABW99_03870 [wtpA] (relation type not given)
L-Glutamine is linked to the complex of ABW99_05115 [glnQ] + ABW99_05110 [glnP] + ABW99_05105 [glnH] (relation type not given)
Capsular polysaccharide is linked to ABW99_00495 [kpsE] (relation type not given)
Taurine is linked to the complex of ABW99_11965 [tauB] + ABW99_02155 [tauC]/ABW99_11970 [tauC] + ABW99_02160 [tauA]/ABW99_11960 [tauA]/ABW99_15465 [tauA] (relation type not given)
Alkanesulfonate is linked to the complex of ABW99_04780 [ssuB]/ABW99_10925 [ssuB]/ABW99_17540 [ssuB] + ABW99_04775 [ssuC] group (ABW99_04775 [ssuC], ABW99_05985 [ssuC], ABW99_10930 [ssuC], ABW99_17545 [ssuC]) + ABW99_04770 [ssuA] group (ABW99_04770 [ssuA], ABW99_05980 [ssuA], ABW99_10920 [ssuA], ABW99_15755 [ssuA], ABW99_17535 [ssuA]) (relation type not given)
L-Glutamate/L-Aspartate is linked to artP (relation type not given)
Lipo-oligosaccharide is linked to the complex of ABW99_14395 [nodI] + ABW99_14400 [nodJ] (relation type not given)
Spermidine/Putrescine is linked to ABW99_16665 [potA] (relation type not given)
Fe3+ is linked to the complex of ABW99_07910 [afuC]/ABW99_10815 [afuC] + ABW99_07905 [afuB]/ABW99_10810 [afuB] + ABW99_07900 [afuA]/ABW99_09890 [afuA] (relation type not given)
Molybdate is linked to ABW99_03950 [modA] (relation type not given)
L-Cystine is linked to the complex of artP + ABW99_03480 [tcyB]/ABW99_16595 [tcyB] + ABW99_03485 [tcyA]/ABW99_16590 [tcyA] (relation type not given)
L-Amino acid is linked to glnQ (relation type not given)
L-Glutamate is linked to the complex of ABW99_15750 [gluA] + ABW99_15735 [gluD] + ABW99_15740 [gluC] + ABW99_15745 [gluB] (relation type not given)
Lipoprotein is linked to the complex of ABW99_03135 [lolD] + ABW99_03130 [lolC_E_F] (relation type not given)
Putrescine is linked to the complex of ABW99_05090 [potI] + ABW99_05080 [potG] + ABW99_05075 [potF] + ABW99_05085 [potH] (relation type not given)
2-Aminoethylphosphonate is linked to the complex of ABW99_14225 [phnV] + ABW99_14215 [phnT] + ABW99_14210 [phnS] + ABW99_14220 [phnU] (relation type not given)
Lipopolysaccharide is linked to the complex of ABW99_14300 [lptB] + ABW99_01725 [lptG] + ABW99_01730 [lptF] (relation type not given)
Betaine/Choline/L-Proline is linked to the complex of ABW99_13395 [opuA] + ABW99_13400 [opuBD]/ABW99_13410 [opuBD] + ABW99_13405 [opuC] (relation type not given)
L-Valine/L-Leucine/L-Isoleucine is linked to the complex of livF group (livF, ABW99_01790 [livF], ABW99_03820 [livF], ABW99_07710 [livF], ABW99_08060 [livF], ABW99_09270 [livF], ABW99_10830 [livF], ABW99_13025 [livF], ABW99_15560 [livF], ABW99_17095 [livF], ABW99_17135 [livF], ABW99_19775 [livF]) + ABW99_17130 [livG] group (ABW99_17130 [livG], ABW99_02760 [livG], ABW99_03815 [livG], ABW99_07705 [livG], ABW99_08065 [livG], ABW99_09275 [livG], ABW99_10835 [livG], ABW99_13020 [livG], ABW99_15555 [livG], ABW99_17090 [livG], ABW99_19770 [livG]) + ABW99_01780 [livM] group (ABW99_01780 [livM], ABW99_02755 [livM], ABW99_03810 [livM], ABW99_07725 [livM], ABW99_08070 [livM], ABW99_09280 [livM], ABW99_10840 [livM], ABW99_13015 [livM], ABW99_17110 [livM], ABW99_19765 [livM]) + ABW99_01775 [livH] group (ABW99_01775 [livH], ABW99_02750 [livH], ABW99_03805 [livH], ABW99_07720 [livH], ABW99_08075 [livH], ABW99_09285 [livH], ABW99_10845 [livH], ABW99_13010 [livH], ABW99_15545 [livH], ABW99_17105 [livH], ABW99_17125 [livH], ABW99_19760 [livH]) + ABW99_01675 [livK] group (ABW99_01675 [livK], ABW99_01770 [livK], ABW99_02745 [livK], ABW99_03800 [livK], ABW99_07715 [livK], ABW99_08080 [livK], ABW99_09290 [livK], ABW99_10850 [livK], ABW99_13005 [livK], ABW99_14760 [livK], ABW99_15540 [livK], ABW99_17100 [livK], ABW99_17115 [livK], ABW99_17640 [livK], ABW99_19755 [livK]) (relation type not given)
Urea is linked to the complex of ABW99_16060 [urtE] + ABW99_16055 [urtD] + ABW99_16050 [urtC] + ABW99_16045 [urtB] + ABW99_16040 [urtA] (relation type not given)
Phospholipid is linked to the complex of ABW99_14700 [mlaF]/ABW99_18335 [mlaF] + ABW99_14705 [mlaE]/ABW99_18340 [mlaE] + ABW99_02820 [mlaC]/ABW99_18355 [mlaC] + ABW99_14695 [mlaD]/ABW99_18345 [mlaD] + ABW99_18360 [mlaB] (relation type not given)
Adenosine/Inosine/Uridine is linked to ABW99_08030 [bmpA] (relation type not given)
sn-Glycerol 3-phosphate is linked to the complex of ABW99_01110 [ugpC] + ABW99_01115 [ugpE] + ABW99_01120 [ugpA] + ABW99_01125 [ugpB] (relation type not given)

## Genes
ABW99_03870: ABC transporter substrate-binding protein [K15495]
ABW99_03875: sulfate ABC transporter permease [K15496]
ABW99_02160: myristoyl transferase [K15551]
ABW99_11960: taurine ABC transporter substrate-binding protein [K15551]
ABW99_15465: taurine ABC transporter substrate-binding protein [K15551]
ABW99_02155: taurine transporter subunit [K15552]
ABW99_11970: taurine ABC transporter permease [K15552]
ABW99_11965: nitrate ABC transporter ATP-binding protein [K10831; EC 7.6.2.7]
ABW99_04770: ABC transporter substrate-binding protein [K15553]
ABW99_05980: hypothetical protein [K15553]
ABW99_10920: nitrate ABC transporter substrate-binding protein [K15553]
ABW99_15755: nitrate ABC transporter substrate-binding protein [K15553]
ABW99_17535: nitrate ABC transporter substrate-binding protein [K15553]
ABW99_04775: ABC transporter permease [K15554]
ABW99_05985: hypothetical protein [K15554]
ABW99_10930: ABC transporter permease [K15554]
ABW99_17545: ABC transporter permease [K15554]
ABW99_04780: mannosyltransferase [K15555; EC 7.6.2.14]
ABW99_10925: ABC transporter [K15555; EC 7.6.2.14]
ABW99_17540: mannosyltransferase [K15555; EC 7.6.2.14]
ABW99_03950: hypothetical protein [K02020]
ABW99_07900: iron ABC transporter substrate-binding protein [K02012]
ABW99_09890: Fe(3+) ABC transporter substrate-binding protein [K02012]
ABW99_07905: iron ABC transporter permease [K02011]
ABW99_10810: iron ABC transporter permease [K02011]
ABW99_07910: sugar ABC transporter [K02010; EC 7.2.2.7]
ABW99_10815: ABC transporter ATP-binding protein [K02010; EC 7.2.2.7]
ABW99_16665: hypothetical protein [K11072; EC 7.6.2.11]
ABW99_05075: ABC transporter substrate-binding protein [K11073]
ABW99_05090: putrescine ABC transporter permease PotI [K11074]
ABW99_05085: putrescine ABC transporter permease PotH [K11075]
ABW99_05080: transporter [K11076; EC 7.6.2.16]
ABW99_14210: 2-aminoethylphosphonate ABC transporter substrate-binding protein [K11081]
ABW99_14225: phosphonate ABC transporter permease [K11082]
ABW99_14220: 2-aminoethylphosphonate ABC transporter permease subunit [K11083]
ABW99_14215: 2-aminoethylphosphonate ABC transport system ATP-binding subunit PhnT [K11084]
ABW99_13405: glycine/betaine ABC transporter substrate-binding protein [K05845]
ABW99_13400: choline ABC transporter permease [K05846]
ABW99_13410: glycine/betaine ABC transporter permease [K05846]
ABW99_13395: glycine/betaine ABC transporter ATP-binding protein [K05847; EC 7.6.2.9]
ABW99_02820: ABC transporter [K07323]
ABW99_18355: hypothetical protein [K07323]
ABW99_14695: ABC transporter substrate-binding protein [K02067]
ABW99_18345: outer membrane lipid asymmetry maintenance protein MlaD [K02067]
ABW99_14705: ABC transporter permease [K02066]
ABW99_18340: ABC transporter permease [K02066]
ABW99_18360: hypothetical protein [K07122]
ABW99_14700: ABC transporter ATP-binding protein [K02065]
ABW99_18335: ABC transporter ATP-binding protein [K02065]
ABW99_08030: BMP family ABC transporter substrate-binding protein [K07335]
ABW99_01125: sn-glycerol-3-phosphate ABC transporter substrate-binding protein [K05813]
ABW99_01120: glycerol-3-phosphate transporter permease [K05814]
ABW99_01115: glycerol-3-phosphate transporter [K05815]
ABW99_01110: sn-glycerol-3-phosphate ABC transporter ATP-binding protein UgpC [K05816; EC 7.6.2.10]
ABW99_08910: phosphate ABC transporter substrate-binding protein PstS [K02040]
ABW99_11315: phosphate ABC transporter substrate-binding protein PstS [K02040]
ABW99_08905: phosphate ABC transporter permease subunit PstC [K02037]
ABW99_11310: phosphate ABC transporter permease subunit PstC [K02037]
ABW99_08900: phosphate ABC transporter, permease protein PstA [K02038]
ABW99_11305: phosphate ABC transporter, permease protein PstA [K02038]
ABW99_11300: phosphate ABC transporter ATP-binding protein [K02036; EC 7.3.2.1]
ABW99_05105: hypothetical protein [K10036]
ABW99_05110: nickel transporter [K10037]
ABW99_05115: peptide ABC transporter ATP-binding protein [K10038; EC 7.4.2.1]
artP (ABW99_13775): arginine transporter ATP-binding subunit [K10004; EC 7.4.2.1]
glnQ (ABW99_13070): glutamine ABC transporter ATP-binding protein [K09972; EC 7.4.2.1]
ABW99_15745: hypothetical protein [K10005]
ABW99_15740: hypothetical protein [K10006]
ABW99_15735: hypothetical protein [K10007]
ABW99_15750: glutamate ABC transporter ATP-binding protein [K10008; EC 7.4.2.1]
ABW99_03485: cysteine ABC transporter substrate-binding protein [K02424]
ABW99_16590: cysteine ABC transporter substrate-binding protein [K02424]
ABW99_03480: ABC transporter permease [K10009]
ABW99_16595: ABC transporter permease [K10009]
artP (ABW99_16600): arginine transporter ATP-binding subunit [K10010; EC 7.4.2.1]
ABW99_01675: branched-chain amino acid ABC transporter substrate-binding protein [K01999]
ABW99_01770: amino acid ABC transporter substrate-binding protein [K01999]
ABW99_02745: amino acid ABC transporter substrate-binding protein [K01999]
ABW99_03800: branched chain amino acid ABC transporter substrate-binding protein [K01999]
ABW99_07715: ABC transporter permease [K01999]
ABW99_08080: ABC transporter substrate-binding protein [K01999]
ABW99_09290: amino acid ABC transporter substrate-binding protein [K01999]
ABW99_10850: ABC transporter substrate-binding protein [K01999]
ABW99_13005: ABC transporter substrate-binding protein [K01999]
ABW99_14760: branched-chain amino acid ABC transporter substrate-binding protein [K01999]
ABW99_15540: branched chain amino acid ABC transporter substrate-binding protein [K01999]
ABW99_17100: ABC transporter permease [K01999]
ABW99_17115: branched-chain amino acid ABC transporter substrate-binding protein [K01999]
ABW99_17640: branched chain amino acid ABC transporter substrate-binding protein [K01999]
ABW99_19755: branched chain amino acid ABC transporter substrate-binding protein [K01999]
ABW99_01775: ABC transporter permease [K01997]
ABW99_02750: branched-chain amino acid ABC transporter permease [K01997]
ABW99_03805: ABC transporter permease [K01997]
ABW99_07720: ABC transporter permease [K01997]
ABW99_08075: amino acid ABC transporter permease [K01997]
ABW99_09285: amino acid ABC transporter [K01997]
ABW99_10845: ABC transporter permease [K01997]
ABW99_13010: inner-membrane translocator [K01997]
ABW99_15545: ABC transporter permease [K01997]
ABW99_17105: ABC transporter permease [K01997]
ABW99_17125: ABC transporter permease [K01997]
ABW99_19760: ABC transporter permease [K01997]
ABW99_01780: ABC transporter permease [K01998]
ABW99_02755: branched-chain amino acid ABC transporter permease [K01998]
ABW99_03810: branched-chain amino acid ABC transporter permease [K01998]
ABW99_07725: ABC transporter permease [K01998]
ABW99_08070: ABC transporter permease [K01998]
ABW99_09280: amino acid ABC transporter [K01998]
ABW99_10840: amino acid ABC transporter [K01998]
ABW99_13015: inner-membrane translocator [K01998]
ABW99_17110: ABC transporter permease [K01998]
ABW99_17130: hypothetical protein [K01995]
ABW99_19765: ABC transporter ATP-binding protein [K01998]
ABW99_02760: ABC transporter ATP-binding protein [K01995]
ABW99_03815: ABC transporter ATP-binding protein [K01995]
ABW99_07705: ABC transporter ATP-binding protein [K01995]
ABW99_08065: ABC transporter ATP-binding protein [K01995]
ABW99_09275: ABC transporter ATP-binding protein [K01995]
ABW99_10835: ABC transporter ATP-binding protein [K01995]
ABW99_13020: ABC transporter ATP-binding protein [K01995]
ABW99_15555: ABC transporter ATP-binding protein [K01995]
ABW99_17090: ABC transporter ATP-binding protein [K01995]
ABW99_19770: ABC transporter ATP-binding protein [K01995]
ABW99_01790: ABC transporter ATP-binding protein [K01996]
livF (ABW99_02765): branched-chain amino acid ABC transporter ATP-binding protein [K01996]
ABW99_03820: ABC transporter ATP-binding protein [K01996]
ABW99_07710: ABC transporter ATP-binding protein [K01996]
ABW99_08060: ABC transporter ATP-binding protein [K01996]
ABW99_09270: ABC transporter ATP-binding protein [K01996]
ABW99_10830: ABC transporter ATP-binding protein [K01996]
ABW99_13025: ABC transporter ATP-binding protein [K01996]
ABW99_15560: ABC transporter ATP-binding protein [K01996]
ABW99_17095: ABC transporter ATP-binding protein [K01996]
ABW99_17135: ABC transporter ATP-binding protein [K01996]
ABW99_19775: ABC transporter ATP-binding protein [K01996]
ABW99_16040: urea ABC transporter substrate-binding protein [K11959]
ABW99_16045: urea ABC transporter permease subunit UrtB [K11960]
ABW99_16050: urea ABC transporter permease subunit UrtC [K11961]
ABW99_16055: urea ABC transporter ATP-binding protein UrtD [K11962]
ABW99_16060: urea ABC transporter ATP-binding subunit UrtE [K11963]
ABW99_09920: peptide ABC transporter substrate-binding protein [K13893]
ABW99_09915: microcin ABC transporter permease [K13894]
ABW99_09910: peptide ABC transporter permease [K13895]
ABW99_09905: microcin ABC transporter ATP-binding protein [K13896]
ABW99_00495: lipopolysaccharide biosynthesis protein [K10107]
ABW99_14400: nodulation protein NodJ [K09694]
ABW99_14395: nodulation factor ABC transporter ATP-binding protein NodI [K09695]
ABW99_03130: cell division protein FtsX [K09808]
ABW99_03135: lipoprotein releasing system, ATP-binding protein [K09810; EC 7.6.2.-]
ABW99_01730: LPS export ABC transporter permease LptF [K07091]
ABW99_01725: LPS export ABC transporter permease LptG [K11720]
ABW99_14300: LPS export ABC transporter ATP-binding protein [K06861; EC 7.5.2.5]
ABW99_01080: lipid A export permease/ATP-binding protein MsbA [K11085; EC 7.5.2.6]
ABW99_13790: metal ABC transporter permease [K24821]
ABW99_04690: thiol reductant ABC exporter subunit CydC [K16012]
ABW99_04695: thiol reductant ABC exporter subunit CydD [K16013]
ABW99_02685: ABC transporter permease [K02471]
ABW99_18310: ABC transporter ATP-binding protein [K02471]
